# Photosynthesis

Organism: Chlamydomonas reinhardtii
Source: MapMan bin assignment (PLAZA 5.0)

Photosynthesis > photophosphorylation (137):
- CHLRE_06g284250v5 (uncharacterized protein)
- CHLRE_05g238332v5 (uncharacterized protein)
- CHLRE_12g483650v5 (uncharacterized protein)
- CHLRE_08g382300v5 (uncharacterized protein)
- CHLRE_16g651050v5 (uncharacterized protein)
- CHLRE_13g577850v5 (uncharacterized protein)
- CHLRE_07g350750v5 (uncharacterized protein)
- CHLRE_08g384650v5 (uncharacterized protein)
- CHLRE_10g430150v5 (uncharacterized protein)
- CHLRE_02g110750v5 (uncharacterized protein)
- CHLRE_09g412100v5 (uncharacterized protein)
- CHLRE_12g537850v5 (uncharacterized protein)
- CHLRE_01g052400v5 (uncharacterized protein)
- CHLRE_10g433950v5 (uncharacterized protein)
- CHLRE_06g259900v5 (uncharacterized protein)
- CHLRE_07g334800v5 (uncharacterized protein)
- CHLRE_17g702150v5 (uncharacterized protein)
- CHLRE_06g251150v5 (uncharacterized protein)
- CHLRE_06g256250v5 (uncharacterized protein)
- CHLRE_13g562850v5 (uncharacterized protein)
- CHLRE_02g082500v5 (uncharacterized protein)
- CHLRE_02g105650v5 (uncharacterized protein)
- CHLRE_16g687900v5 (uncharacterized protein)
- CHLRE_04g211850v5 (uncharacterized protein)
- CHLRE_10g420350v5 (uncharacterized protein)
- CHLRE_17g720050v5 (uncharacterized protein)
- CHLRE_03g182150v5 (uncharacterized protein)
- CHLRE_12g560950v5 (uncharacterized protein)
- CHLRE_17g720250v5 (uncharacterized protein)
- CHLRE_07g330250v5 (uncharacterized protein)
- CHLRE_03g146167v5 (uncharacterized protein)
- CHLRE_03g183850v5 (uncharacterized protein)
- CHLRE_13g578650v5 (uncharacterized protein)
- CHLRE_06g260250v5 (uncharacterized protein)
- CHLRE_06g283950v5 (uncharacterized protein)
- CHLRE_11g475850v5 (uncharacterized protein)
- CHLRE_01g066917v5 (uncharacterized protein)
- CHLRE_12g524300v5 (uncharacterized protein)
- CHLRE_03g184550v5 (uncharacterized protein)
- CHLRE_12g485800v5 (uncharacterized protein)
- CHLRE_16g658400v5 (uncharacterized protein)
- CHLRE_06g285250v5 (uncharacterized protein)
- CHLRE_03g182551v5 (uncharacterized protein)
- CHLRE_07g334550v5 (uncharacterized protein)
- CHLRE_08g372000v5 (uncharacterized protein)
- CHLRE_01g000850v5 (uncharacterized protein)
- CHLRE_17g724300v5 (uncharacterized protein)
- CHLRE_07g340200v5 (uncharacterized protein)
- CHLRE_16g665250v5 (uncharacterized protein)
- CHLRE_11g467692v5 (uncharacterized protein)
- CHLRE_16g691800v5 (uncharacterized protein)
- CHLRE_07g320450v5 (uncharacterized protein)
- CHLRE_08g362900v5 (uncharacterized protein)
- CHLRE_12g531900v5 (uncharacterized protein)
- CHLRE_16g650100v5 (uncharacterized protein)
- CHLRE_16g673650v5 (uncharacterized protein)
- CHLRE_09g393173v5 (uncharacterized protein)
- CHLRE_03g183400v5 (uncharacterized protein)
- CHLRE_11g467569v5 (uncharacterized protein)
- CHLRE_12g550702v5 (uncharacterized protein)
- CHLRE_12g493150v5 (uncharacterized protein)
- CHLRE_08g371650v5 (uncharacterized protein)
- CHLRE_04g231222v5 (uncharacterized protein)
- CHLRE_03g156900v5 (uncharacterized protein)
- CHLRE_09g411200v5 (uncharacterized protein)
- CHLRE_04g218150v5 (uncharacterized protein)
- CHLRE_07g349700v5 (uncharacterized protein)
- CHLRE_06g283050v5 (uncharacterized protein)
- CHLRE_17g712400v5 (uncharacterized protein)
- CHLRE_16g670950v5 (uncharacterized protein)
- CHLRE_01g016600v5 (uncharacterized protein)
- CHLRE_01g016750v5 (uncharacterized protein)
- CHLRE_10g452050v5 (uncharacterized protein)
- CHLRE_05g242400v5 (uncharacterized protein)
- CHLRE_10g440450v5 (uncharacterized protein)
- CHLRE_05g243800v5 (uncharacterized protein)
- CHLRE_12g486300v5 (uncharacterized protein)
- CHLRE_09g394325v5 (uncharacterized protein)
- CHLRE_03g199535v5 (uncharacterized protein)
- CHLRE_06g269050v5 (uncharacterized protein)
- CHLRE_06g273700v5 (uncharacterized protein)
- CHLRE_14g626750v5 (uncharacterized protein)
- CHLRE_06g284200v5 (uncharacterized protein)
- CHLRE_02g109950v5 (uncharacterized protein)
- CHLRE_03g189800v5 (uncharacterized protein)
- CHLRE_11g467689v5 (uncharacterized protein)
- CHLRE_12g546150v5 (uncharacterized protein)
- CHLRE_12g550850v5 (uncharacterized protein)
- CHLRE_07g357800v5 (uncharacterized protein)
- CHLRE_01g031100v5 (uncharacterized protein)
- CHLRE_11g468050v5 (uncharacterized protein)
- CHLRE_07g315150v5 (uncharacterized protein)
- CHLRE_10g452100v5 (uncharacterized protein)
- CHLRE_03g181250v5 (uncharacterized protein)
- CHLRE_06g280650v5 (uncharacterized protein)
- CHLRE_03g164300v5 (uncharacterized protein)
- CHLRE_08g367400v5 (uncharacterized protein)
- CHLRE_08g365900v5 (uncharacterized protein)
- CHLRE_11g468400v5 (uncharacterized protein)
- CHLRE_04g232104v5 (uncharacterized protein)
- CHLRE_05g233950v5 (uncharacterized protein)
- CHLRE_10g448051v5 (uncharacterized protein)
- CHLRE_06g257850v5 (uncharacterized protein)
- CHLRE_13g575000v5 (uncharacterized protein)
- CHLRE_12g548400v5 (uncharacterized protein)
- CHLRE_03g165100v5 (uncharacterized protein)
- CHLRE_16g662150v5 (uncharacterized protein)
- CHLRE_12g509050v5 (uncharacterized protein)
- CHLRE_07g320400v5 (uncharacterized protein)
- CHLRE_01g049600v5 (uncharacterized protein)
- CHLRE_11g467573v5 (uncharacterized protein)
- CHLRE_01g045902v5 (uncharacterized protein)
- CHLRE_09g396213v5 (uncharacterized protein)
- CHLRE_07g339150v5 (uncharacterized protein)
- CHLRE_17g740390v5 (uncharacterized protein)
- CHLRE_17g740950v5 (uncharacterized protein)
- CHLRE_13g603450v5 (uncharacterized protein)
- CHLRE_06g272650v5 (uncharacterized protein)
- CHLRE_01g004450v5 (uncharacterized protein)
- CHLRE_11g467693v5 (uncharacterized protein)
- CHLRE_02g082750v5 (uncharacterized protein)
- CHLRE_02g120250v5 (uncharacterized protein)
- CHLRE_16g679250v5 (uncharacterized protein)
- CHLRE_13g583550v5 (uncharacterized protein)
- CHLRE_02g142146v5 (uncharacterized protein)
- CHLRE_07g339200v5 (uncharacterized protein)
- CHLRE_02g082550v5 (uncharacterized protein)
- CHLRE_11g481450v5 (uncharacterized protein)
- CHLRE_17g741450v5 (uncharacterized protein)
- CHLRE_06g261000v5 (uncharacterized protein)
- CHLRE_17g700950v5 (uncharacterized protein)
- CHLRE_12g548950v5 (uncharacterized protein)
- CHLRE_07g329000v5 (uncharacterized protein)
- CHLRE_08g367500v5 (uncharacterized protein)
- CHLRE_14g626700v5 (uncharacterized protein)
- CHLRE_03g172500v5 (uncharacterized protein)
- CHLRE_02g082852v5 (uncharacterized protein)

Photosynthesis > calvin cycle (25):
CHLRE_01g030350v5, CHLRE_12g554800v5, CHLRE_02g120100v5, CHLRE_10g437150v5, CHLRE_16g661350v5, CHLRE_01g010900v5, CHLRE_02g080200v5, CHLRE_04g231222v5, CHLRE_12g510650v5, CHLRE_07g339150v5, CHLRE_04g229300v5, CHLRE_08g358562v5, CHLRE_09g410700v5, CHLRE_03g185550v5, CHLRE_06g308450v5, CHLRE_07g339000v5, CHLRE_02g120150v5, CHLRE_12g511900v5, CHLRE_01g049000v5, CHLRE_17g741450v5, CHLRE_16g673729v5, CHLRE_05g234550v5, CHLRE_12g505850v5, CHLRE_03g206550v5, CHLRE_03g187450v5

Photosynthesis > photorespiration (16):
- CHLRE_18g749847v5 (uncharacterized protein)
- CHLRE_06g271400v5 (uncharacterized protein)
- CHLRE_03g168700v5 (uncharacterized protein)
- CHLRE_06g294650v5 (uncharacterized protein)
- CHLRE_03g193750v5 (uncharacterized protein)
- CHLRE_06g295450v5 (uncharacterized protein)
- CHLRE_10g451950v5 (uncharacterized protein)
- CHLRE_01g005150v5 (uncharacterized protein)
- CHLRE_06g253350v5 (uncharacterized protein)
- CHLRE_10g438100v5 (uncharacterized protein)
- CHLRE_16g664550v5 (uncharacterized protein)
- CHLRE_06g293950v5 (uncharacterized protein)
- CHLRE_09g394850v5 (uncharacterized protein)
- CHLRE_09g411900v5 (uncharacterized protein)
- CHLRE_12g534800v5 (uncharacterized protein)
- CHLRE_12g542300v5 (uncharacterized protein)

Photosynthesis > CAM/C4 photosynthesis (4):
CHLRE_02g145800v5 CHLRE_03g171950v5 CHLRE_11g476325v5 CHLRE_16g673852v5

Photosynthesis > carbon dioxide-bicarbonate interconversion (8):
CHLRE_04g223050v5, CHLRE_04g223100v5, CHLRE_05g248400v5, CHLRE_05g248450v5, CHLRE_09g405750v5, CHLRE_09g415700v5, CHLRE_12g485050v5, CHLRE_13g607350v5

Identifier: 1
Child terms with annotated genes: Photosynthesis > photophosphorylation (137); Photosynthesis > calvin cycle (25); Photosynthesis > photorespiration (16); Photosynthesis > CAM/C4 photosynthesis (4); Photosynthesis > carbon dioxide-bicarbonate interconversion (8)
